GSTA1: predicted functional interactions
Reactome functional interaction network. Organism: Homo sapiens.

GSTA1 has a predicted functional interaction (classifier score) with GSTA3 (0.98), GSTA4 (0.97), GSTA5 (0.92).